One subsystem of EMBL GEMs Tropicibacter multivorans CECT 7557, a genome-scale metabolic model of Tropicibacter multivorans CECT 7557: 5 reactions and 5 genes.
The model file names no subsystems; reactions are grouped by the subsystem or pathway that their identifiers have in BiGG, VMH, KEGG or MetaCyc, so a group may be only a fragment of its pathway.

reaction | equation | compartment | EC | gene rule | PMID
4 Hydroxyphenylpyruvateoxygen oxidoreductase | 3-(4-Hydroxyphenyl)pyruvate + O2 => CO2 + Homogentisate | cytosol | 1.13.11.27 | WP_058290270.1 | -
Homogentisateoxygen 1 2 oxidoreductase  decyclizing | O2 + Homogentisate => H+ + 4 Maleylacetoacetate | cytosol | 1.13.11.5 | WP_058290148.1 | -
Maleylacetoacetate isomerase | 4 Maleylacetoacetate => 4 Fumarylacetoacetate | cytosol | 5.2.1.2 | WP_058290146.1 | -
Fumarylacetoacetase | H2O + 4 Fumarylacetoacetate => Acetoacetate + Fumarate + H+ | cytosol | 3.7.1.2 | WP_058290147.1 | -
2-hydroxyhepta-2,4-diene-1,7-dioate isomerase | 2-Hydroxyhepta-2-4-dienedioate <=> 2-Oxohept-3-ene-1,7-dioate | cytosol | - | WP_058289969.1 | -

Genes: WP_058290270.1, WP_058290147.1, WP_058290148.1, WP_058289969.1, WP_058290146.1

Subsystem: Tyrosine metabolism